Pyridoxine 5'-phosphate biosynthesis in Geobacter argillaceus

Class: Cofactor biosynthesis. Proteins placed by automatic annotation (unreviewed entries).

Sub-pathway: pyridoxine 5'-phosphate from D-erythrose 4-phosphate
Step 4 of 5: 4-hydroxythreonine-4-phosphate dehydrogenase (EC 1.1.1.262). Genes: pdxA (JN12_02480, A0A562VLF2)
  4-(phosphooxy)-L-threonine + NAD(+) = 3-amino-2-oxopropyl phosphate + CO2 + NADH [RHEA:32275]
Step 5 of 5: pyridoxine 5'-phosphate synthase (EC 2.6.99.2). Genes: pdxJ (JN12_01209, A0A562W920)
  3-amino-2-oxopropyl phosphate + 1-deoxy-D-xylulose 5-phosphate = pyridoxine 5'-phosphate + phosphate + 2 H2O + H(+) [RHEA:15265]
